Pyridoxine 5'-phosphate biosynthesis in Flavobacterium profundi

Class: Cofactor biosynthesis. Proteins placed by automatic annotation (unreviewed entries).

Sub-pathway: pyridoxine 5'-phosphate from D-erythrose 4-phosphate
Step 3 of 5: phosphoserine transaminase (EC 2.6.1.52). Genes: serC (GOQ30_14185, A0A6I4IUF3)
  4-(phosphooxy)-L-threonine + 2-oxoglutarate = (R)-3-hydroxy-2-oxo-4-phosphooxybutanoate + L-glutamate [RHEA:16573]
  O-phospho-L-serine + 2-oxoglutarate = 3-phosphooxypyruvate + L-glutamate [RHEA:14329]
Step 5 of 5: pyridoxine 5'-phosphate synthase (EC 2.6.99.2). Genes: pdxJ (GOQ30_06465, A0A6I4IGI7)
  3-amino-2-oxopropyl phosphate + 1-deoxy-D-xylulose 5-phosphate = pyridoxine 5'-phosphate + phosphate + 2 H2O + H(+) [RHEA:15265]
